Tetrahydrofolate interconversion in Flavobacterium dankookense

Class: One-carbon metabolism. Proteins placed by automatic annotation (unreviewed entries).

Member: glycine hydroxymethyltransferase (EC 2.1.2.1). Genes: glyA (BC748_0192, A0A4R6QG49)
  (6R)-5,10-methylene-5,6,7,8-tetrahydrofolate + glycine + H2O = (6S)-5,6,7,8-tetrahydrofolate + L-serine [RHEA:15481]
Member: methylenetetrahydrofolate reductase (NADH) (EC 1.5.1.54); methylenetetrahydrofolate reductase [NAD(P)H] (EC 1.5.1.20). Genes: BC748_1827 (A0A4R6Q7T8)
  (6S)-5-methyl-5,6,7,8-tetrahydrofolate + NAD(+) = (6R)-5,10-methylene-5,6,7,8-tetrahydrofolate + NADH + H(+) [RHEA:19821]
Member: methylenetetrahydrofolate dehydrogenase (NADP(+)) (EC 1.5.1.5); methenyltetrahydrofolate cyclohydrolase (EC 3.5.4.9). Genes: folD (BC748_2887, A0A4R6Q5L1)
  (6R)-5,10-methylene-5,6,7,8-tetrahydrofolate + NADP(+) = (6R)-5,10-methenyltetrahydrofolate + NADPH [RHEA:22812]
  (6R)-5,10-methenyltetrahydrofolate + H2O = (6R)-10-formyltetrahydrofolate + H(+) [RHEA:23700]
